Thiamine diphosphate biosynthesis in Nocardioides antri

Class: Cofactor biosynthesis. Proteins placed by automatic annotation (unreviewed entries).

Sub-pathway: 4-amino-2-methyl-5-diphosphomethylpyrimidine from 5-amino-1-(5-phospho-D-ribosyl)imidazole
Step 2 of 3: hydroxymethylpyrimidine kinase (EC 2.7.1.49); phosphooxymethylpyrimidine kinase (EC 2.7.4.7). Genes: F0U47_07615 (A0A5B1M346)
  4-amino-5-hydroxymethyl-2-methylpyrimidine + ATP = 4-amino-2-methyl-5-(phosphooxymethyl)pyrimidine + ADP + H(+) [RHEA:23096]
  4-amino-2-methyl-5-(phosphooxymethyl)pyrimidine + ATP = 4-amino-2-methyl-5-(diphosphooxymethyl)pyrimidine + ADP [RHEA:19893]

Sub-pathway: thiamine phosphate from 4-amino-2-methyl-5-diphosphomethylpyrimidine and 4-methyl-5-(2-phosphoethyl)-thiazole
Step 1 of 1: thiamine phosphate synthase (EC 2.5.1.3). Genes: thiE (F0U47_07640, A0A5B1M6C3)
  4-methyl-5-(2-phosphooxyethyl)-thiazole + 4-amino-2-methyl-5-(diphosphooxymethyl)pyrimidine + H(+) = thiamine phosphate + diphosphate [RHEA:22328]
  2-(2-carboxy-4-methylthiazol-5-yl)ethyl phosphate + 4-amino-2-methyl-5-(diphosphooxymethyl)pyrimidine + 2 H(+) = thiamine phosphate + CO2 + diphosphate [RHEA:47848]
  2-[(2R,5Z)-2-carboxy-4-methylthiazol-5(2H)-ylidene]ethyl phosphate + 4-amino-2-methyl-5-(diphosphooxymethyl)pyrimidine + 2 H(+) = thiamine phosphate + CO2 + diphosphate [RHEA:47844]

Sub-pathway: thiamine diphosphate from thiamine phosphate
Step 1 of 1: thiamine-phosphate kinase (EC 2.7.4.16). Genes: thiL (F0U47_15575, A0A5B1M2H2)
  thiamine phosphate + ATP = thiamine diphosphate + ADP [RHEA:15913]

Not placed at a step:
Member: phosphomethylpyrimidine synthase (EC 4.1.99.17). Genes: thiC (F0U47_07610, A0A5B1M347)
  5-amino-1-(5-phospho-beta-D-ribosyl)imidazole + S-adenosyl-L-methionine = 4-amino-2-methyl-5-(phosphooxymethyl)pyrimidine + CO + 5'-deoxyadenosine + formate + L-methionine + 3 H(+) [RHEA:24840]
Member: thiazole synthase (EC 2.8.1.10). Genes: thiG (F0U47_07625, A0A5B1M3I8)
  [ThiS sulfur-carrier protein]-C-terminal-Gly-aminoethanethioate + 2-iminoacetate + 1-deoxy-D-xylulose 5-phosphate = [ThiS sulfur-carrier protein]-C-terminal Gly-Gly + 2-[(2R,5Z)-2-carboxy-4-methylthiazol-5(2H)-ylidene]ethyl phosphate + 2 H2O + H(+) [RHEA:26297]
